Glycine biosynthesis in Terriglobus saanensis SP1PR4

Class: Amino-acid biosynthesis. Proteins placed by automatic annotation (unreviewed entries).

Sub-pathway: glycine from L-serine
Step 1 of 1: glycine hydroxymethyltransferase (EC 2.1.2.1). Genes: glyA (AciPR4_4070, E8V4J4)
  (6R)-5,10-methylene-5,6,7,8-tetrahydrofolate + glycine + H2O = (6S)-5,6,7,8-tetrahydrofolate + L-serine [RHEA:15481]
